Organism: Olea europaea

Inferred computationally, by protein orthology, from the curated rice pathway; names of forms and residue numbers follow that pathway's proteins.

Steps:

Step 1: pyruvate + CoA-SH + NAD+ => acetyl-CoA + CO2 + NADH + H+
Reaction: PYR + CoA-SH + NAD+ => Ac-CoA + CO2 + NADH + H+
Takes place in: mitochondrial matrix
Catalysed by: PDH complex, obsolete pyruvate dehydrogenase activity
Where:
  PYR = pyruvate
  CoA-SH = coenzyme A(4-)
  Ac-CoA = acetyl-CoA(4-)
  PDH complex = complex of 12 LPD E3:FAD complex, 20 PDH E1 heterotetramer, 20 PDH E2 trimer
  LPD E3:FAD complex = complex of FAD, Homologues of LPDE3-1 (LOC_OS01G22520.1)
  Homologues of LPDE3-1 (LOC_OS01G22520.1) = any of LPDE3-1 (LOC_OS01G22520.1) (OE9A062740), LPDE3-1 (LOC_OS01G22520.1) (OE9A049525), LPDE3-1 (LOC_OS01G22520.1) (OE9A022116)
  PDH E1 heterotetramer = complex of 2 Ghost homologue of PDHE1A, 2 Ghost homologue of PDHE1B, 2 FAD
  PDH E2 trimer = complex of 3 Ghost homologue of PDHE2
Leads on, in another pathway, to: oxaloacetate + acetyl-CoA + H2O => citrate + CoA-SH

Participating genes (3): OE9A022116, OE9A049525, OE9A062740

Name of the pathway: Mitochondrial pyruvate metabolism
Plant Reactome R-OEU-1119351; GO: pyruvate catabolic process (GO:0042867)

Parent pathway: Generation of precursor metabolites and energy